Pyruvate oxidation in Gymnodinialimonas ceratoperidinii J12C1-MA-4

Genome GCF_019297855.1 (Alphaproteobacteria); 4 of 10 orthologous groups present.

- AcoB, Pyruvate/2-oxoglutarate/acetoin dehydrogenase complex, dehydrogenase (E1) component, beta subunit (COG0022; EC 1.2.4.1): KYE46_RS12985 (WP_219001039.1, 459 aa), KYE46_RS14230 (WP_219001399.1, 339 aa)
  N(6)-[(R)-lipoyl]-L-lysyl-[protein] + pyruvate + H(+) = N(6)-[(R)-S(8)-acetyldihydrolipoyl]-L-lysyl-[protein] + CO2
- AceF, Pyruvate/2-oxoglutarate dehydrogenase complex, dihydrolipoamide acyltransferase (E2) component (COG0508; EC 2.3.1.12): KYE46_RS04280 (WP_219003705.1, 514 aa), KYE46_RS12985 (WP_219001039.1, 459 aa), KYE46_RS12995 (WP_219001041.1, 457 aa), KYE46_RS14220 (WP_219001397.1, 223 aa), KYE46_RS14225 (WP_005851830.1, 77 aa)
  N(6)-[(R)-dihydrolipoyl]-L-lysyl-[protein] + acetyl-CoA = N(6)-[(R)-S(8)-acetyldihydrolipoyl]-L-lysyl-[protein] + CoA
- PorG, Pyruvate:ferredoxin oxidoreductase or related 2-oxoacid:ferredoxin oxidoreductase, gamma subunit (COG1014; EC 1.2.7.1): KYE46_RS10030 (WP_219000488.1, 1133 aa)
  2 oxidized [2Fe-2S]-[ferredoxin] + pyruvate + CoA = 2 reduced [2Fe-2S]-[ferredoxin] + acetyl-CoA + CO2 + H(+)
- AcoA, TPP-dependent pyruvate or acetoin dehydrogenase subunit alpha (COG1071; EC 1.2.4.1): KYE46_RS12980 (WP_219001038.1, 342 aa), KYE46_RS14235 (WP_247716844.1, 329 aa)
  N(6)-[(R)-lipoyl]-L-lysyl-[protein] + pyruvate + H(+) = N(6)-[(R)-S(8)-acetyldihydrolipoyl]-L-lysyl-[protein] + CO2
Not found in this genome: PorA (COG0674), PorB (COG1013), PorD (COG1144), PflD (COG1882), AceE (COG2609), PDC1 (COG3961)
